One subsystem of EMBL GEMs Chlorobaculum limnaeum DSM 1677, a genome-scale metabolic model of Chlorobaculum limnaeum DSM 1677: 10 reactions and 10 genes.
The model file names no subsystems; reactions are grouped by the subsystem or pathway that their identifiers have in BiGG, VMH, KEGG or MetaCyc, so a group may be only a fragment of its pathway.

reaction | equation | compartment | EC | gene rule | PMID
Phosphoribosylpyrophosphate synthetase | ATP + Alpha-D-Ribose 5-phosphate <=> AMP + H+ + 5-Phospho-alpha-D-ribose 1-diphosphate | cytosol | 2.7.6.1 | WP_069809095.1 | -
ATP phosphoribosyltransferase | ATP + 5-Phospho-alpha-D-ribose 1-diphosphate => Diphosphate + 1-(5-Phosphoribosyl)-ATP | cytosol | 2.4.2.17 | WP_069810751.1 | -
Phosphoribosyl-ATP pyrophosphatase | H2O + 1-(5-Phosphoribosyl)-ATP => H+ + Diphosphate + 1-(5-Phosphoribosyl)-AMP | cytosol | 3.6.1.31 | - | -
Phosphoribosyl-AMP cyclohydrolase | H2O + 1-(5-Phosphoribosyl)-AMP => 1-(5-Phosphoribosyl)-5-[(5-phosphoribosylamino)methylideneamino]imidazole-4-carboxamide | cytosol | 3.5.4.19 | WP_069810463.1 | -
1-(5-phosphoribosyl)-5-[(5-phosphoribosylamino)methylideneamino)imidazole-4-carboxamide isomerase | 1-(5-Phosphoribosyl)-5-[(5-phosphoribosylamino)methylideneamino]imidazole-4-carboxamide <=> 5-[(5-phospho-1-deoxyribulos-1-ylamino)methylideneamino]-1-(5-phosphoribosyl)imidazole-4-carboxamide | cytosol | 5.3.1.16 | WP_069810450.1 | -
Imidazole-glycerol-3-phosphate synthase | L-Glutamine + 5-[(5-phospho-1-deoxyribulos-1-ylamino)methylideneamino]-1-(5-phosphoribosyl)imidazole-4-carboxamide => 5-Amino-1-(5-Phospho-D-ribosyl)imidazole-4-carboxamide + D-erythro-1-(Imidazol-4-yl)glycerol 3-phosphate + L-Glutamate + H+ | cytosol | 4.1.3.- | WP_069810451.1 or (WP_069808928.1 and WP_069810451.1) | -
Imidazoleglycerol-phosphate dehydratase | D-erythro-1-(Imidazol-4-yl)glycerol 3-phosphate => H2O + 3-(Imidazol-4-yl)-2-oxopropyl phosphate | cytosol | 4.2.1.19 | WP_084022446.1 | -
Histidinol-phosphate transaminase | L-Glutamate + 3-(Imidazol-4-yl)-2-oxopropyl phosphate => 2-Oxoglutarate + L-Histidinol phosphate | cytosol | 2.6.1.9 | WP_069811424.1 | -
Histidinol-phosphatase | H2O + L-Histidinol phosphate => L-Histidinol + Phosphate | cytosol | 3.1.3.15 | WP_069808818.1 or WP_084022446.1 | -
Histidinol dehydrogenase | H2O + L-Histidinol + 2 NAD+ => 3 H+ + L-Histidine + 2 NADH | cytosol | 1.1.1.23 | WP_069810358.1 | -

Subsystem: Histidine metabolism